Malonyl-CoA biosynthesis in Isobaculum melis

Class: Lipid metabolism. Proteins placed by automatic annotation (unreviewed entries).

Sub-pathway: malonyl-CoA from acetyl-CoA
Step 1 of 1: biotin carboxylase (EC 6.3.4.14). Genes: SAMN04488559_11732 (A0A1H9TWT9)
  N(6)-biotinyl-L-lysyl-[protein] + hydrogencarbonate + ATP = N(6)-carboxybiotinyl-L-lysyl-[protein] + ADP + phosphate + H(+) [RHEA:13501]
Step 1 of 1: acetyl-CoA carboxytransferase (EC 2.1.3.15). Genes: accA (SAMN04488559_10394, A0A1H9R6S9), accD (SAMN04488559_10393, A0A1H9R701)
  N(6)-carboxybiotinyl-L-lysyl-[protein] + acetyl-CoA = N(6)-biotinyl-L-lysyl-[protein] + malonyl-CoA [RHEA:54728]
